Organism: Oryza sativa ssp. indica
Source: MapMan bin assignment (PLAZA 5.0)

Genes assigned to this bin (2):
- OsR498G0204415200.01
- OsR498G1120683400.01

MapMan bin: Solute transport > carrier-mediated transport > CDF superfamily > CaCA family > magnesium cation:proton antiporter (MHX)
Identifier: 24.2.9.1.3
Parent bin: Solute transport > carrier-mediated transport > CDF superfamily > CaCA family
